Complex: Predicted complex ARAP1-ARHGEF10L-ASAP2-CBLB and others
Organism: Homo sapiens
Complex Portal accession: CPX-24521

Components:
- SH3PXD2B (SH3 and PX domain-containing protein 2B, UniProt A1X283)
- WIPF3 (WAS/WASL-interacting protein family member 3, UniProt A6NGB9)
- WASL (Actin nucleation-promoting factor WASL, UniProt O00401)
- ASAP2 (Arf-GAP with SH3 domain, ANK repeat and PH domain-containing protein 2, UniProt O43150)
- WIPF1 (WAS/WASL-interacting protein family member 1, UniProt O43516)
- NCK2 (Cytoplasmic protein NCK2, UniProt O43639)
- NCK1 (SH2/SH3 adapter protein NCK1, UniProt P16333)
- TNK2 (Activated CDC42 kinase 1, UniProt Q07912)
- CBLB (E3 ubiquitin-protein ligase CBL-B, UniProt Q13191)
- NHS (Actin remodeling regulator NHS, UniProt Q6T4R5)
- PIK3AP1 (Phosphoinositide 3-kinase adapter protein 1, UniProt Q6ZUJ8)
- WIPF2 (WAS/WASL-interacting protein family member 2, UniProt Q8TF74)
- ARAP1 (Arf-GAP with Rho-GAP domain, ANK repeat and PH domain-containing protein 1, UniProt Q96P48)
- DOK1 (Docking protein 1, UniProt Q99704)
- SEMA6A (Semaphorin-6A, UniProt Q9H2E6)
- ARHGEF10L (Rho guanine nucleotide exchange factor 10-like protein, UniProt Q9HCE6)
- TNIK (TRAF2 and NCK-interacting protein kinase, UniProt Q9UKE5)

hu.MAP: huMAP3_09119.1
Evidence: machine learning method evidence used in automatic assertion (ECO:0008004)